# Pyruvate metabolism - Colletotrichum lupini
KEGG pathway clup00620
Organism: Colletotrichum lupini (Eukaryotes > Fungi > Ascomycetes > Sordariomycetes)
Derived from the reference map by orthology, which does not show that the pathway is active here.
Class: Metabolism > Carbohydrate metabolism

Reactions
  Pyruvate + Thiamin diphosphate => 2-(alpha-Hydroxyethyl)thiamine diphosphate. Pyruvate + Thiamin diphosphate <=> 2-(alpha-Hydroxyethyl)thiamine diphosphate + CO2 (R00014, EC 1.2.4.1). Catalysed by pyruvate dehydrogenase E1 component subunit alpha: CLUP02_03624.
  2-(alpha-Hydroxyethyl)thiamine diphosphate + Enzyme N6-(lipoyl)lysine <=> [Dihydrolipoyllysine-residue acetyltransferase] S-acetyldihydrolipoyllysine + Thiamin diphosphate (R03270, EC 1.2.4.1). Catalysed by pyruvate dehydrogenase E1 component subunit alpha: CLUP02_03624.
  [Dihydrolipoyllysine-residue acetyltransferase] S-acetyldihydrolipoyllysine <=> Acetyl-CoA + Enzyme N6-(dihydrolipoyl)lysine. Acetyl-CoA + Enzyme N6-(dihydrolipoyl)lysine <=> CoA + [Dihydrolipoyllysine-residue acetyltransferase] S-acetyldihydrolipoyllysine (R02569, EC 2.3.1.12). Catalysed by pyruvate dehydrogenase E2 component (dihydrolipoyllysine-residue acetyltransferase): CLUP02_15797.
  Enzyme N6-(dihydrolipoyl)lysine <=> Enzyme N6-(lipoyl)lysine. Enzyme N6-(dihydrolipoyl)lysine + NAD+ <=> Enzyme N6-(lipoyl)lysine + NADH + H+ (R07618, EC 1.8.1.4). Catalysed by dihydrolipoyl dehydrogenase: CLUP02_06189.
  (S)-Malate <=> Pyruvate + CO2. (S)-Malate + NADP+ <=> Pyruvate + CO2 + NADPH + H+ (R00216, EC 1.1.1.40). Catalysed by malate dehydrogenase (oxaloacetate-decarboxylating)(NADP+): CLUP02_07770.
  Acetyl phosphate <=> Acetate. ATP + Acetate <=> ADP + Acetyl phosphate (R00315, EC 2.7.2.1). Catalysed by acetate kinase: CLUP02_12522.
  Oxaloacetate <=> (S)-Malate. (S)-Malate + NAD+ <=> Oxaloacetate + NADH + H+ (R00342, EC 1.1.1.37). Catalysed by malate dehydrogenase: CLUP02_15872, CLUP02_03575, CLUP02_07003.
  Phosphoenolpyruvate => Pyruvate. ATP + Pyruvate <=> ADP + Phosphoenolpyruvate (R00200, EC 2.7.1.40). Catalysed by pyruvate kinase: CLUP02_14446.
  Acetyl phosphate => Acetate. Acetyl phosphate + H2O <=> Acetate + Orthophosphate (R00317, EC 3.6.1.7). Catalysed by acylphosphatase: CLUP02_12320.
  Acetyl-CoA => Acetate. Acetyl-CoA + H2O <=> CoA + Acetate (R00227, EC 3.1.2.1). Catalysed by acetyl-CoA hydrolase: CLUP02_12121.
  Acetate <=> Acetyl adenylate. ATP + Acetate <=> Diphosphate + Acetyl adenylate (R00316, EC 6.2.1.1). Catalysed by acetyl-CoA synthetase: CLUP02_01310.
  Acetyl adenylate <=> Acetyl-CoA. Acetyl adenylate + CoA <=> AMP + Acetyl-CoA (R00236, EC 6.2.1.1). Catalysed by acetyl-CoA synthetase: CLUP02_01310.
  Acetyl-CoA => Acetoacetyl-CoA. 2 Acetyl-CoA <=> CoA + Acetoacetyl-CoA (R00238, EC 2.3.1.9). Catalysed by acetyl-CoA C-acetyltransferase: CLUP02_15094, CLUP02_13638.
  Acetyl-CoA => (R)-2-Hydroxybutane-1,2,4-tricarboxylate. Acetyl-CoA + H2O + 2-Oxoglutarate <=> (R)-2-Hydroxybutane-1,2,4-tricarboxylate + CoA (R00271, EC 2.3.3.14). Catalysed by homocitrate synthase: CLUP02_13734.
  Acetyl-CoA => (S)-Malate. (S)-Malate + CoA <=> Acetyl-CoA + H2O + Glyoxylate (R00472, EC 2.3.3.9). Catalysed by malate synthase: CLUP02_08604.
  (S)-Malate <=> Pyruvate. (S)-Malate + NAD+ <=> Pyruvate + CO2 + NADH + H+ (R00214, EC 1.1.1.38). Catalysed by malate dehydrogenase (oxaloacetate-decarboxylating): CLUP02_13214.
  Pyruvate => Oxaloacetate. ATP + Pyruvate + HCO3- <=> ADP + Orthophosphate + Oxaloacetate (R00344, EC 6.4.1.1). Catalysed by pyruvate carboxylase: CLUP02_11871.
  Acetyl-CoA => Malonyl-CoA. ATP + Acetyl-CoA + HCO3- <=> ADP + Orthophosphate + Malonyl-CoA (R00742, EC 6.4.1.2). Catalysed by acetyl-CoA carboxylase / biotin carboxylase 1: CLUP02_04497.
  Acetyl-CoA => alpha-Isopropylmalate. alpha-Isopropylmalate + CoA <=> Acetyl-CoA + 3-Methyl-2-oxobutanoic acid + H2O (R01213, EC 2.3.3.13). Catalysed by 2-isopropylmalate synthase: CLUP02_02307, CLUP02_09036.
  (R)-Lactate => Pyruvate. (R)-Lactate + 2 Ferricytochrome c <=> Pyruvate + 2 Ferrocytochrome c + 2 H+ (R00197, EC 1.1.2.4). Catalysed by D-lactate dehydrogenase (cytochrome): CLUP02_00489, CLUP02_07350, CLUP02_08814, CLUP02_13491.
  Pyruvate => (R)-Lactate. Pyruvate + (R)-2-Hydroxyglutarate <=> (R)-Lactate + 2-Oxoglutarate (R11593, EC 1.1.99.40). Catalysed by (R)-2-hydroxyglutarate---pyruvate transhydrogenase: CLUP02_03998.
  (R)-Lactate <=> Pyruvate. (R)-Lactate + NAD+ <=> Pyruvate + NADH + H+ (R00704, EC 1.1.1.28). Catalysed by D-lactate dehydrogenase: CLUP02_11597.
  Oxaloacetate <=> Phosphoenolpyruvate. ATP + Oxaloacetate <=> ADP + Phosphoenolpyruvate + CO2 (R00341, EC 4.1.1.49). Catalysed by phosphoenolpyruvate carboxykinase (ATP): CLUP02_16556.
  Phosphoenolpyruvate => Pyruvate. Nucleoside triphosphate + Pyruvate <=> NDP + Phosphoenolpyruvate (R02320, EC 2.7.1.40). Catalysed by pyruvate kinase: CLUP02_14446.
  (S)-Malate <=> Fumarate. (S)-Malate <=> Fumarate + H2O (R01082, EC 4.2.1.2). Catalysed by fumarate hydratase, class II: CLUP02_08554.
  (S)-Lactate => Pyruvate. (S)-Lactate + 2 Ferricytochrome c <=> Pyruvate + 2 Ferrocytochrome c + 2 H+ (R00196, EC 1.1.2.3). Catalysed by L-lactate dehydrogenase (cytochrome): CLUP02_14999, CLUP02_01661, CLUP02_09295.
  (S)-Lactate => Acetate. (S)-Lactate + Oxygen <=> Acetate + CO2 + H2O (R00319, EC 1.13.12.4). Catalysed by lactate 2-monooxygenase: CLUP02_05750.
  Ethanol <=> Acetaldehyde. Ethanol + NADP+ <=> Acetaldehyde + NADPH + H+ (R00746, EC 1.1.1.2). Catalysed by alcohol dehydrogenase (NADP+): CLUP02_14336, CLUP02_16294, CLUP02_16427, CLUP02_17790, CLUP02_04780.
  Acetaldehyde <=> Acetate. Acetaldehyde + NAD+ + H2O <=> Acetate + NADH + H+ (R00710, EC 1.2.1.3). Catalysed by aldehyde dehydrogenase (NAD+): CLUP02_14397, CLUP02_17224, CLUP02_01435, CLUP02_02053.
  Ethanol <=> Acetaldehyde. Ethanol + NAD+ <=> Acetaldehyde + NADH + H+ (R00754, EC 1.1.1.1). Catalysed by S-(hydroxymethyl)glutathione dehydrogenase / alcohol dehydrogenase: CLUP02_11129; alcohol dehydrogenase, propanol-preferring: CLUP02_01107, CLUP02_04579, CLUP02_11993, CLUP02_13154, CLUP02_15503, CLUP02_18029.
  (R)-S-Lactoylglutathione => (R)-Lactate. (R)-S-Lactoylglutathione + H2O <=> Glutathione + (R)-Lactate (R01736, EC 3.1.2.6). Catalysed by hydroxyacylglutathione hydrolase: CLUP02_08242.
  Methylglyoxal => (R)-Lactate. (R)-Lactate <=> Methylglyoxal + H2O (R09796, EC 4.2.1.130). Catalysed by D-lactate dehydratase: CLUP02_15909.
  (R)-S-Lactoylglutathione <=> Methylglyoxal. (R)-S-Lactoylglutathione <=> Glutathione + Methylglyoxal (R02530, EC 4.4.1.5). Catalysed by lactoylglutathione lyase: CLUP02_00351.

Compounds on the reference map, across all species
Pyruvate; Acetyl-CoA; Acetate; Oxaloacetate; Succinate; Formate; Thiamin diphosphate; Phosphoenolpyruvate; Malonyl-CoA; Acetaldehyde; Fumarate; (S)-Malate; (S)-Lactate; Acetyl phosphate; (R)-Lactate; Acetoacetyl-CoA; (S)-Lactaldehyde; Ethanol; Methylglyoxal; (R)-Lactaldehyde; (R)-2-Hydroxybutane-1,2,4-tricarboxylate; (R)-2-Ethylmalate; alpha-Isopropylmalate; Acetylenedicarboxylate; (R)-S-Lactoylglutathione; 2-Hydroxyethylenedicarboxylate; 2-(alpha-Hydroxyethyl)thiamine diphosphate; Acetyl adenylate; 2-Propylmalate; Enzyme N6-(lipoyl)lysine; Enzyme N6-(dihydrolipoyl)lysine; [Dihydrolipoyllysine-residue acetyltransferase] S-acetyldihydrolipoyllysine

Related pathways
  Glycolysis / Gluconeogenesis; Citrate cycle (TCA cycle); Fatty acid biosynthesis; Alanine, aspartate and glutamate metabolism; Glycine, serine and threonine metabolism; Valine, leucine and isoleucine biosynthesis; Lysine biosynthesis; Glyoxylate and dicarboxylate metabolism; Propanoate metabolism; Butanoate metabolism; Nicotinate and nicotinamide metabolism
